Organism: Mycobacterium syngnathidarum. Proteins placed by automatic annotation (unreviewed entries).

Sub-pathway: carbamoyl phosphate from L-arginine
Step 1 of 2: arginine deiminase (EC 3.5.3.6). Genes: arcA (BKG61_09465, A0A1Q9W9A5)
  L-arginine + H2O = L-citrulline + NH4(+) [RHEA:19597]

Pathway: L-arginine degradation via ADI pathway (amino-acid degradation) in Mycobacterium syngnathidarum.
